Organism: Zostera marina
Source: MapMan bin assignment (PLAZA 5.0)

Genes assigned to this bin (2):
- Zosma06g17590
- Zosma06g17640

MapMan bin: Photosynthesis > photophosphorylation > photosystem II > assembly > thylakoid biogenesis factor (CPSFL1)
Identifier: 1.1.1.3.25
Parent bin: Photosynthesis > photophosphorylation > photosystem II > assembly
